Riboflavin biosynthesis in Segatella salivae DSM 15606

Class: Cofactor biosynthesis. Proteins placed by automatic annotation (unreviewed entries).

Sub-pathway: 2-hydroxy-3-oxobutyl phosphate from D-ribulose 5-phosphate
Step 1 of 1: 3,4-dihydroxy-2-butanone-4-phosphate synthase (EC 4.1.99.12); GTP cyclohydrolase II (EC 3.5.4.25). Genes: ribBA (HMPREF9420_1152, E6MNT4)
  D-ribulose 5-phosphate = (2S)-2-hydroxy-3-oxobutyl phosphate + formate + H(+) [RHEA:18457]
  GTP + 4 H2O = 2,5-diamino-6-hydroxy-4-(5-phosphoribosylamino)-pyrimidine + formate + 2 phosphate + 3 H(+) [RHEA:23704]

Sub-pathway: riboflavin from 2-hydroxy-3-oxobutyl phosphate and 5-amino-6-(D-ribitylamino)uracil
Step 1 of 2: 6,7-dimethyl-8-ribityllumazine synthase (EC 2.5.1.78). Genes: ribH (HMPREF9420_0876, E6MN08)
  (2S)-2-hydroxy-3-oxobutyl phosphate + 5-amino-6-(D-ribitylamino)uracil = 6,7-dimethyl-8-(1-D-ribityl)lumazine + phosphate + 2 H2O + H(+) [RHEA:26152]

Not placed at a step:
Other members. Genes: ribD (HMPREF9420_1737, E6MQG9)
